One subsystem of EMBL GEMs Thioclava nitratireducens 25B10 4, a genome-scale metabolic model of Thioclava nitratireducens 25B10 4: 14 reactions and 1 gene.
The model file names no subsystems; reactions are grouped by the subsystem or pathway that their identifiers have in BiGG, VMH, KEGG or MetaCyc, so a group may be only a fragment of its pathway.

- CoA + C10:0-Medium-chain length Polyhydroxyalkanoate. -> (R)-Hydroxydecanoyl-CoA + Medium-chain length Polyhydroxyalkanoate growing. in the cytosol. DPHAPC100, no gene assigned.
- (R)-Hydroxydecanoyl-CoA + Medium-chain length Polyhydroxyalkanoate growing. -> CoA + C10:0-Medium-chain length Polyhydroxyalkanoate. in the cytosol. PHAPC100, encoded by WP_075775512.1.
- (R)-3-Hydroxydodecanoyl-CoA + Medium-chain length Polyhydroxyalkanoate growing. -> CoA + C12:0-Medium-chain length Polyhydroxyalkanoate. in the cytosol. PHAPC120, encoded by WP_075775512.1.
- CoA + C12:0-Medium-chain length Polyhydroxyalkanoate. -> (R)-3-Hydroxydodecanoyl-CoA + Medium-chain length Polyhydroxyalkanoate growing. in the cytosol. DPHAPC120, no gene assigned.
- (R)-Hydroxydodecanoyl-5-en-CoA + Medium-chain length Polyhydroxyalkanoate growing. -> CoA + C12:1-Medium-chain length Polyhydroxyalkanoate. in the cytosol. PHAPC121, encoded by WP_075775512.1.
- CoA + C12:1-Medium-chain length Polyhydroxyalkanoate. -> (R)-Hydroxydodecanoyl-5-en-CoA + Medium-chain length Polyhydroxyalkanoate growing. in the cytosol. DPHAPC121, no gene assigned.
- (R)-3-hydroxytetradecanoyl-coa + Medium-chain length Polyhydroxyalkanoate growing. -> CoA + C14:0-Medium-chain length Polyhydroxyalkanoate. in the cytosol. PHAPC140, encoded by WP_075775512.1.
- CoA + C14:0-Medium-chain length Polyhydroxyalkanoate. -> (R)-3-hydroxytetradecanoyl-coa + Medium-chain length Polyhydroxyalkanoate growing. in the cytosol. DPHAPC140, no gene assigned.
- (R)-3-hydroxy-cis-myristol-7-eoyl-CoA + Medium-chain length Polyhydroxyalkanoate growing. -> CoA + C14:1-Medium-chain length Polyhydroxyalkanoate. in the cytosol. PHAPC141, encoded by WP_075775512.1.
- CoA + C14:1-Medium-chain length Polyhydroxyalkanoate. -> (R)-3-hydroxy-cis-myristol-7-eoyl-CoA + Medium-chain length Polyhydroxyalkanoate growing. in the cytosol. DPHAPC141, no gene assigned.
- (R)-Hydroxyhexanoyl-CoA + Medium-chain length Polyhydroxyalkanoate growing. -> CoA + C6:0-Medium-chain length Polyhydroxyalkanoate in the cytosol. PHAPC60, encoded by WP_075775512.1.
- CoA + C6:0-Medium-chain length Polyhydroxyalkanoate -> (R)-Hydroxyhexanoyl-CoA + Medium-chain length Polyhydroxyalkanoate growing. in the cytosol. DPHAPC60, no gene assigned.
- (R)-Hydroxyoctanoyl-CoA + Medium-chain length Polyhydroxyalkanoate growing. -> CoA + C8:0-Medium-chain length Polyhydroxyalkanoate. in the cytosol. PHAPC80, encoded by WP_075775512.1.
- CoA + C8:0-Medium-chain length Polyhydroxyalkanoate. -> (R)-Hydroxyoctanoyl-CoA + Medium-chain length Polyhydroxyalkanoate growing. in the cytosol. DPHAPC80, no gene assigned.

Subsystem: PHAs Metabolism